Chromatin organisation > chromatin structure > DNA wrapping
Oropetium thomaeum, MapMan bin assignment (PLAZA 5.0)

Identifier: 12.1.1
Parent bin: Chromatin organisation > chromatin structure
Child terms with annotated genes: Chromatin organisation > chromatin structure > DNA wrapping > histone (H2A) (9); Chromatin organisation > chromatin structure > DNA wrapping > histone (H2B) (6); Chromatin organisation > chromatin structure > DNA wrapping > histone (H3) (5); Chromatin organisation > chromatin structure > DNA wrapping > histone (H4) (8)

Chromatin organisation > chromatin structure > DNA wrapping > histone (H2A) (9):
Ot_Chr10_g24134, Ot_Chr10_g24138, Ot_Chr2_gn33190, Ot_Chr4_g00162, Ot_Chr4_g00908, Ot_Chr4_g07521, Ot_Chr4_g07668, Ot_Chr4_g07960, Ot_Chr7_g13555

Chromatin organisation > chromatin structure > DNA wrapping > histone (H2B) (6):
Ot_Chr2_g27269, Ot_Chr1_g19283, Ot_Chr3_g18833, Ot_Chr3_gn33999, Ot_Chr3_g07139, Ot_Chr5_g04881

Chromatin organisation > chromatin structure > DNA wrapping > histone (H3) (5):
Ot_Chr10_gn30271, Ot_Chr1_gn30682, Ot_Chr4_gn34925, Ot_Chr6_g27883, Ot_Chr6_gn36805

Chromatin organisation > chromatin structure > DNA wrapping > histone (H4) (8):
Ot_Chr5_gn36079 Ot_Chr2_gn33506 Ot_Chr6_g18807 Ot_Chr4_gn35349 Ot_Chr2_gn32137 Ot_Chr3_gn34304 Ot_Chr1_gn31044 Ot_Chr4_gn35059
